Cysteine and methionine metabolism in Chryseobacterium mucoviscidosis
Subsystem of 1945581.3 (emmamglass/ProbioticsAndWomensHealth), a genome-scale metabolic model of Chryseobacterium mucoviscidosis. It holds 28 reactions and 34 genes.
The model file names no subsystems; reactions are grouped by the subsystem or pathway that their identifiers have in BiGG, VMH, KEGG or MetaCyc, so a group may be only a fragment of its pathway.
Gene identifiers with a prefix, such as cil:EG358_03005, appear to be sequence matches in KEGG and can belong to other species.

- Acetyl-CoA + L-Serine ⇌ O-Acetyl-L-serine + CoA in the cytosol. Serine Acetyltransferase (EC 2.3.1.30), encoded by cil:EG358_03005 or mpl:Mpal_1220 or echi:FKX85_14010.
- H2S + O-Acetyl-L-serine → Acetate + L-Cysteine in the cytosol. Cysteine Synthase (EC 2.5.1.47, 2.5.1.65), encoded by pfla:Pflav_073950.
- L-Cysteine + H2O → H2S + NH3 + Pyruvate + H+ in the cytosol. L-Cysteine Hydrogen-Sulfide-Lyase (Deaminating; Pyruvate-Forming) (EC 4.1.99.1, 4.4.1.1, 4.4.1.28), encoded by fbr:FBFL15_1297 or csha:EG350_14815.
- L-Cystine + H2O ⇌ Thiocysteine + NH3 + Pyruvate in the cytosol. L-Cystine L-Cysteine-Lyase (Deaminating) (EC 4.4.1.1, 4.4.1.8), encoded by fbr:FBFL15_1297 or csha:EG350_14815.
- Sulfite + Mercaptopyruvate ⇌ Pyruvate + H2S2O3 in the cytosol. 3-Mercaptopyruvate:cyanide sulfurtransferase (EC 2.8.1.2), encoded by cih:ATE47_16605.
- Mercaptopyruvate + L-Glutamate ⇌ 2-Oxoglutarate + L-Cysteine in the cytosol. CGT (EC 2.6.1.1, 2.6.1.3), encoded by csha:EG350_15790 or cih:ATE47_06380 or csha:EG350_09700.
- L-Cysteate + 2-Oxoglutarate ⇌ L-Glutamate + 3-Sulfopyruvate in the cytosol. L-Cysteate:2-oxoglutarate aminotransferase (EC 2.6.1.1), encoded by csha:EG350_15790 or cih:ATE47_06380 or csha:EG350_09700.
- 3-Sulfinoalanine + 2-Oxoglutarate ⇌ 3-Sulfinopyruvate + L-Glutamate in the cytosol. 3-Sulfino-L-Alanine:2-Oxoglutarate Aminotransferase (EC 2.6.1.1), encoded by csha:EG350_15790 or cih:ATE47_06380 or csha:EG350_09700.
- 4-methylthio 2-oxobutyrate + L-Glutamate ⇌ 2-Oxoglutarate + L-Methionine in the cytosol. 2-keto-4-methylthiobutyrate transamination (EC 2.6.1.5, 2.6.1.57), encoded by mdv:C5Q96_00430.
- H2O + L-Methionine → 2-Oxobutyrate + MTTL + NH3 in the cytosol. L-Methionine methanethiol-lyase (deaminating) (EC 4.4.1.11), encoded by cbi:CLJ_B0032 or cih:ATE47_04335.
- Homocysteine + 5-Methyltetrahydrofolate ⇌ L-Methionine + Tetrahydrofolate in the cytosol. 5-Methyltetrahydrofolate:L-homocysteine S-methyltransferase (EC 2.1.1.13), encoded by csha:EG350_17860 or csha:EG350_17870 or daa:AKL17_2636.
- H2O + ATP + L-Methionine → Phosphate + PPi + S-Adenosyl-L-methionine + H+ in the cytosol. Methionine Adenosyltransferase (EC 2.5.1.6), encoded by cgn:OK18_06370.
- DNA cytosine + S-Adenosyl-L-methionine ⇌ DNA 5-methylcytosine + S-Adenosyl-homocysteine + H+ in the cytosol. DNA (cytosine-5-)-methyltransferase (EC 2.1.1.37), encoded by pseu:Pse7367_3728 or dsw:QR90_05065 or elt:FGE20_11970 or mbh:MMB_0688.
- H2O + S-Adenosyl-homocysteine ⇌ S-Ribosylhomocysteine + Adenine in the cytosol. S-Adenosyl-L-homocysteine homocysteinylribohydrolase (EC 3.2.2.9), encoded by cih:ATE47_07320 or cbat:M666_14645.
- methylthioribose-1-phosphate + Adenine → 5-Methylthioadenosine + Phosphate in the cytosol. S-Methyl-5'-Thioadenosine:Phosphate S-Methyl-5-Thio-Alpha-D-Ribosyl-Transferase (EC 2.4.2.28), encoded by thep:DYI95_005460.
- H2O + 5-Methylthioadenosine ⇌ 5-Methylthio-D-ribose + Adenine in the cytosol. 5'-methylthioadenosine nucleosidase (EC 3.2.2.16, 3.2.2.9), encoded by cih:ATE47_07320 or cbat:M666_14645.
- Putrescine + S-Adenosylmethioninamine ⇌ Spermidine + H+ + 5-Methylthioadenosine in the cytosol. Putrescine Aminopropyltransferase (EC 2.5.1.16), encoded by csha:EG350_18015.
- Spermine + H+ + 5-Methylthioadenosine ⇌ Spermidine + S-Adenosylmethioninamine in the cytosol. S-Adenosylmethioninamine:Spermidine 3-Aminopropyltransferase (EC 2.5.1.16, 2.5.1.22), encoded by csha:EG350_18015.
- S-Ribosylhomocysteine → N-(3-Oxododecanoyl)homoserine lactone + Homocysteine in the cytosol. S-(5-deoxy-D-ribos-5-yl)-L-homocysteine homocysteine-lyase[(4S)-4,5-dihydroxypentan-2,3-dione-forming] (EC 4.4.1.21), encoded by eco:b2687.
- 5-Methyltetrahydropteroyltri-L-glutamate + Homocysteine → Tetrahydropteroyltri-L-glutamate + L-Methionine in the cytosol. 5-Methyltetrahydropteroyltriglutamate---Homocysteine S-Methyltransferase (EC 2.1.1.14), encoded by chh:A0O34_18260.
- H2O + L-Methionine + trdox ⇌ L-Methionine S-oxide + trdrd in the cytosol. L-methionine:oxidized-thioredoxin S-oxidoreductase (EC 1.8.4.13, 1.8.4.14), encoded by ccau:EG346_24110.
- H2O + S-Adenosyl-homocysteine ⇌ Homocysteine + Adenosine in the cytosol. ADENOSYLHOMOCYSTEINASE-RXN (EC 3.3.1.1), encoded by carh:EGY05_14935.
- S-Adenosyl-L-methionine + H+ → S-Adenosylmethioninamine + CO2 in the cytosol. Adenosylmethionine Decarboxylase (EC 4.1.1.50), encoded by csha:EG350_18035.
- (2R)-3-Sulfolactate + NAD ⇌ 3-Sulfopyruvate + NADH + H+ in the cytosol. (R)-2-hydroxyacid:NAD+ oxidoreductase (EC 1.1.1.272, 1.1.1.337), encoded by cgn:OK18_02195.
- (2R)-2-azaniumyl-4-{[(2R)-2-azaniumyl-2-carboxylatoethyl]sulfanyl}butanoate + H2O → Homocysteine + NH3 + Pyruvate in the cytosol. Beta-cystathionase (EC 4.4.1.8), encoded by fbr:FBFL15_1297.
- Succinyl-CoA + L-Homoserine → O-Succinyl-L-homoserine + CoA in the cytosol. Homoserine O-Succinyltransferase (EC 2.3.1.46), encoded by cih:ATE47_14680 or spik:EXU85_11320.
- Acetyl-CoA + L-Homoserine → O-Acetyl-L-homoserine + CoA in the cytosol. Acetyl-CoA:L-homoserine O-acetyltransferase (EC 2.3.1.31), encoded by cih:ATE47_14680 or spik:EXU85_11320.
- L-Serine ⇌ Dehydroalanine + H2O in the cytosol. L-Serine hydro-lyase (deaminating) (EC 4.3.1.17), encoded by csha:EG350_13480.

Genes: thep:DYI95_005460, cil:EG358_03005, mpl:Mpal_1220, echi:FKX85_14010, fbr:FBFL15_1297, csha:EG350_14815, cih:ATE47_14680, spik:EXU85_11320, pseu:Pse7367_3728, dsw:QR90_05065, elt:FGE20_11970, mbh:MMB_0688, cgn:OK18_02195, csha:EG350_15790, cih:ATE47_06380, csha:EG350_09700, cih:ATE47_07320, cbat:M666_14645, chh:A0O34_18260, mdv:C5Q96_00430, eco:b2687, csha:EG350_13480, cbi:CLJ_B0032, cih:ATE47_04335, csha:EG350_17860, csha:EG350_17870, daa:AKL17_2636, csha:EG350_18035, pfla:Pflav_073950, cgn:OK18_06370, ccau:EG346_24110, carh:EGY05_14935, cih:ATE47_16605, csha:EG350_18015